A KEGG organism pathway
Organism: Hemiscyllium ocellatum (epaulette shark) (Eukaryotes > Animals > other Vertebrates > Cartilaginous fishes)
Derived from the reference map by orthology, which does not show that the pathway is active here.

Interactions and regulation (reference wiring, genes placed by orthology)
  Key: -> activation, -| inhibition, => induced expression, =| repressed expression, --- binding, -+- dissociation, ..> indirect effect, -/- lost interaction, ... state change.
  3',5'-Cyclic AMP -> rapgef2b; prkacba/132836058 [PKA]
  rapgef2b -> nras group (nras, rras2, 132824459 [HRAS], 132826791 [KRAS], 132831454 [KRAS], 132831165 [RRAS2], 132817024 [MRAS])
  nras group -> braf; raf1b; 132814149 [ARAF]
  nras group is linked to map3k1 (relation type not given)
  132814149 [ARAF] -> map2k1; map2k2a (phosphorylation)
  map2k2a phosphorylates mapk1
  mapk1 --- lamtor3
  mapk1 phosphorylates maptb, 132818040 [PLA2G4]/132819041 [PLA2G4], mknk2b/132819140 [MKNK], rps6ka2 group (rps6ka2, rps6kal, rps6ka1, 132820988 [RPS6KA]), 132822069 [ELK1], 132828313 [ELK4] and the complex of 132813597 [MYC] + max
  lamtor3 --- map2k1; map2k2a
  map2k1 phosphorylates mapk1
  rps6ka2 group phosphorylates 132831452 [ATF4]
  mknk2b/132819140 [MKNK] phosphorylates 132831452 [ATF4]
  raf1b phosphorylates map2k1 and map2k2a
  braf phosphorylates map2k1 and map2k2a
  map3k1 phosphorylates chuk/ikbkb/ikbkg, map2k4a, map2k1 and map2k2a
  chuk/ikbkb/ikbkg ..> 132823388 [NFKB1]/132833410 [NFKB1]/132835106 [NFKB2]
  map2k4a --- mapk8ip3; crkl/crk; arrb1
  map2k4a phosphorylates mapk10/132823401 [JNK]/132835028 [JNK]
  mapk8ip3 --- map3k1
  mapk10/132823401 [JNK]/132835028 [JNK] --- mapk8ip3; crkl/crk
  mapk10/132823401 [JNK]/132835028 [JNK] phosphorylates jun/132818022 [FOS], 132822069 [ELK1] and 132835339 [TP53]
  mapk10/132823401 [JNK]/132835028 [JNK] -| nfatc1; nfatc3a (phosphorylation)
  prkacba/132836058 [PKA] phosphorylates rap1aa/132824914 [RAP1B]
  rap1aa/132824914 [RAP1B] -> braf
  Diacylglycerol -> 132827915 [PRKCA]/132825460 [PRKCB]; prkacba/132836058 [PKA]
  132827915 [PRKCA]/132825460 [PRKCB] phosphorylates nras group and raf1b
  cacna1ba group (cacna1ba, cacna1c, cacna1g, cacna1ha, cacna1ia, cacna1sa, cacna2d2a, cacna2d3a, cacnb1, cacnb4a, cacng2a, 132835847 [CACNA1A], 132822470 [CACNA1D], 132826725 [CACNA2D1], 132825070 [CACNA2D4], 132815784 [CACNB2], 132827917 [CACNG1], 132825459 [CACNG3], 132827916 [CACNG4], 132827746 [CACNG5]) is linked to rasgrf1/rasgrf2b and rasgrp4 group (rasgrp4, rasgrp3, 132818152 [RASGRP1], 132836141 [RASGRP2]) via Calcium cation
  rasgrp4 group -> nras group
  rasgrf1/rasgrf2b -> nras group
  egf group (egf, tgfa, fgf2, fgf5, fgf16, fgf9, fgf24, fgf4, fgf3, fgf8b, fgf22, fgf7, fgf19, bdnf, igf1, pdgfd, pdgfc, kitlga, vegfab, vegfd, vegfc, angpt1, angpt4, angpt2b, 132833416 [EREG], 132833320 [AREG], 132823253 [FGF1], 132816785 [FGF], 132818787 [FGF], 132819179 [FGF], 132823150 [FGF], 132828171 [FGF], 132836918 [FGF], 132814826 [FGF19], 132826606 [FGF23], 132828270 [NGFB], 132826912 [NTF3], 132831395 [NTF4], 132824540 [INS], 132828473 [IGF2], 132825167 [PDGFA], 132831333 [PDGFB], 132836106 [VEGFA], 132836760 [PGF], 132823457 [VEGFC_D], 132826724 [HGF], 132834288 [ANGPT2], 132829082 [EFNA], 132829079 [NRTN], 132818535 [ARTN]) -> egfra group (egfra, nradd, ngfrb, ntrk2a, igf1ra, pdgfra, pdgfrb, flt3, flt1, kdrl, flt4, kdr, met, tek, epha2b, ret, 132830882 [ERBB2], 132805819 [ERBB4], 132817270 [ERBB4], 132836850 [FGFR1], 132826283 [FGFR2], si:ch211-167j9.5, 132828619 [FGFR3], 132823310 [FGFR4], 132829094 [INSR], 132823477 [CSF1R], 132815303 [KIT])
  gna12a/132831524 [GNA12]/132819067 [GNG12] -> rasa2
  rasa2 -| nras group
  sos2/132819837 [SOS] --- 132827706 [GRB2]
  sos2/132819837 [SOS] -> nras group
  132827706 [GRB2] --- egfra group
  nf1a -| nras group
  rasa1a -| nras group
  ptpn5 group (ptpn5, dusp3a, 132824896 [PTPRR], 132828203 [PTPRR]) -| mapk1 (dephosphorylation)
  dusp1 group (dusp1, dusp2, dusp16, dusp5, dusp4, dusp6, dusp10, 132822302 [DUSP2S], 132824365 [DUSP2S], 132831529 [DUSP2S]) -| mapk1 (dephosphorylation)
  132829647 [HSPA1_6_8] group (132829647 [HSPA1_6_8], 132829657 [HSPA1_6_8], 132830122 [HSPA1_6_8], 132832455 [HSPA1_6_8], 132832728 [HSPA1_6_8], 132832729 [HSPA1_6_8], 132832889 [HSPA1_6_8], 132832890 [HSPA1_6_8]) -| mapk10/132823401 [JNK]/132835028 [JNK]
  132823387 [PPP3C] group (132823387 [PPP3C], 132833218 [PPP3C], 132835117 [PPP3C], 132836832 [PPP3C], 132819900 [PPP3R]) dephosphorylates nfatc1 and nfatc3a
  the complex of 132836248 [SRF] + 132828313 [ELK4] + 132822069 [ELK1] => 132818022 [FOS]
  132836248 [SRF] --- 132822069 [ELK1]; 132828313 [ELK4]
  cdc42 group (cdc42, rac3a, 132825385 [RAC1], 132831498 [RAC1], 132831499 [RAC1]) -> map3k1; pak1/132821958 [PAK2]
  pak1/132821958 [PAK2] phosphorylates map3k2/map3k22/map3k3
  132816435 [MAP4K4]/si:zfos-2326c3.2 phosphorylates map3k1
  132819834 [MAP4K3] phosphorylates map3k1
  map3k9/map3k10/map3k21 phosphorylates map2k7
  map2k7 --- mapk8ip3
  map2k7 phosphorylates mapk10/132823401 [JNK]/132835028 [JNK]
  map3k8 phosphorylates map3k14a, chuk/ikbkb/ikbkg, map2k1 and map2k2a
  map3k14a ..> 132823388 [NFKB1]/132833410 [NFKB1]/132835106 [NFKB2]
  map3k14a phosphorylates chuk/ikbkb/ikbkg
  ppm1aa -| 132825484 [MAP2K3]; map2k6; map2k7; map2k4a (dephosphorylation)
  map2k6 phosphorylates mapk11 group (mapk11, zgc:171775, 132826728 [P38], 132828395 [P38], 132828396 [P38])
  mapk11 group phosphorylates atf2, 132822069 [ELK1], 132835339 [TP53], 132828313 [ELK4], ddit3, max, mef2cb/mef2b, mapkapk5, 132828374 [MAPKAPK2]/132822404 [MAPKAPK3], rps6ka5/132811100 [RPS6KA5]/132819772 [RPS6KA5] and cdc25b
  rps6ka5/132811100 [RPS6KA5]/132819772 [RPS6KA5] phosphorylates 132831452 [ATF4]
  132828374 [MAPKAPK2]/132822404 [MAPKAPK3] phosphorylates hspb1/si:dkey-1k23.3 and 132831452 [ATF4]
  mapkapk5 phosphorylates hspb1/si:dkey-1k23.3
  132825484 [MAP2K3] phosphorylates mapk11 group
  mapk8ip1b --- mapk10/132823401 [JNK]/132835028 [JNK]; map2k7; 132836185 [MAP3K11]
  132836185 [MAP3K11] --- mapk8ip3
  132836185 [MAP3K11] phosphorylates map2k7
  dusp16 group (dusp16, dusp5, dusp4, dusp10, 132822302 [DUSP2S], 132824365 [DUSP2S], 132831529 [DUSP2S]) -| mapk10/132823401 [JNK]/132835028 [JNK]; mapk11 group (dephosphorylation)
  mecom/132821742 [MECOM] -| mapk10/132823401 [JNK]/132835028 [JNK]
  il1b -> 132816934 [IL1R1]/132821802 [IL1RAP]
  132816934 [IL1R1]/132821802 [IL1RAP] -> myd88
  myd88 -> irak1/132822165 [IRAK1]/132824917 [IRAK4]
  irak1/132822165 [IRAK1]/132824917 [IRAK4] -> traf6 (indirect effect)
  traf6 --- tab1
  tab1 -> map3k7
  map3k7 phosphorylates map3k14a, chuk/ikbkb/ikbkg, 132825484 [MAP2K3], map2k6 and nlk2
  tgfb2 group (tgfb2, tgfb3, 132814768 [TGFB2], 132836792 [TGFB3]) -> tgfbr2l/tgfbr2b/tgfbr1b
  tgfbr2l/tgfbr2b/tgfbr1b -> daxx
  daxx -> map3k5/132830155 [MAP3K5]
  map3k5/132830155 [MAP3K5] phosphorylates 132825484 [MAP2K3] and map2k6
  tradd -> traf2b/132832429 [TRAF2]/132832533 [TRAF2]
  tradd -> casp3b (indirect effect)
  casp3b -> stk3/132823005 [STK4]; pak1/132821958 [PAK2]; map3k1
  traf2b/132832429 [TRAF2]/132832533 [TRAF2] -> map4k2; map3k5/132830155 [MAP3K5]; map3k1; tab1
  132817670 [MAP3K13] phosphorylates map2k7
  132817119 [ZAK] phosphorylates map2k7
  akt3a/132818315 [AKT]/132836721 [AKT] -| map3k5/132830155 [MAP3K5]; map2k4a (phosphorylation)
  ptpn5 group -| mapk10/132823401 [JNK]/132835028 [JNK]; mapk11 group (dephosphorylation)
  132818730 [GADD45]/132828347 [GADD45]/132828798 [GADD45] -> map3k4
  map3k4 -> 132825484 [MAP2K3]; map2k6 (phosphorylation)
  tab2 --- traf6
  tab2 -> map3k7
  taok3a/taok1a/132813915 [TAO] -> 132825484 [MAP2K3]; map2k6 (phosphorylation)
  ppm1ba/132836101 [PPM1B] -| map3k7 (dephosphorylation)
  ppp5c -| map3k5/132830155 [MAP3K5] (dephosphorylation)
  map2k5 phosphorylates mapk7
  mapk7 phosphorylates 132805727 [NR4A1]

Genes
  casp3b (132822156): caspase-3b [K02187; EC 3.4.22.56]
  daxx (132832699): death-associated protein 6 [K02308]
  132823388: nuclear factor NF-kappa-B p105 subunit [K02580]
  132833410: nuclear factor NF-kappa-B p105 subunit [K02580]
  132828270: beta-nerve growth factor-like [K02582]
  nradd (132815049): tumor necrosis factor receptor superfamily member 16 isoform X1 [K02583]
  ngfrb (132830722): nerve growth factor receptor b [K02583]
  132827915: protein kinase C alpha type isoform X1 [K02677; EC 2.7.11.13]
  132824459: GTPase HRas [K02833]
  sos2 (132818310): son of sevenless homolog 2 isoform X1 [K03099]
  132819837: son of sevenless [K03099]
  132832724: tumor necrosis factor superfamily, member 2 [K03156]
  132832738: tumor necrosis factor superfamily, member 2 [K03156]
  132832745: tumor necrosis factor superfamily, member 2 [K03156]
  132832823: tumor necrosis factor superfamily, member 2 [K03156]
  132832937: tumor necrosis factor superfamily, member 2 [K03156]
  132832938: tumor necrosis factor superfamily, member 2 [K03156]
  132832939: tumor necrosis factor superfamily, member 2 [K03156]
  132832940: tumor necrosis factor superfamily, member 2 [K03156]
  tradd (132824002): tumor necrosis factor receptor type 1-associated DEATH domain protein [K03171]
  traf2b (132826005): TNF receptor-associated factor 2 [K03173; EC 2.3.2.27]
  132832429: TNF receptor-associated factor 2-like isoform X1 [K03173; EC 2.3.2.27]
  132832533: TNF receptor-associated factor 2-like [K03173; EC 2.3.2.27]
  traf6 (132824362): TNF receptor-associated factor 6 [K03175; EC 2.3.2.27]
  132829647: heat shock cognate 71 kDa protein-like [K03283]
  132829657: heat shock cognate 71 kDa protein [K03283]
  132830122: heat shock cognate 71 kDa protein-like [K03283]
  132832455: heat shock 70 kDa protein 1B isoform X1 [K03283]
  132832728: heat shock cognate 71 kDa protein-like isoform X1 [K03283]
  132832729: heat shock 70 kDa protein 1A-like [K03283]
  132832889: heat shock 70 kDa protein-like [K03283]
  132832890: heat shock 70 kDa protein 1B-like [K03283]
  132835847: voltage-dependent P/Q-type calcium channel subunit alpha-1A-like [K04344]
  prkacba (132819195): protein kinase, cAMP-dependent, catalytic, beta a isoform X1 [K04345; EC 2.7.11.11]
  132836058: cAMP-dependent protein kinase catalytic subunit alpha-like isoform X1 [K04345; EC 2.7.11.11]
  gna12a (132825238): guanine nucleotide-binding protein subunit alpha-12a [K04346]
  132831524: guanine nucleotide-binding protein subunit alpha-12 [K04346]
  132819067: guanine nucleotide-binding protein G(I)/G(S)/G(O) subunit gamma-12 [K04347]
  132823387: protein phosphatase 3 catalytic subunit alpha-like isoform X1 [K04348; EC 3.1.3.16]
  132833218: protein phosphatase 3 catalytic subunit alpha [K04348; EC 3.1.3.16]
  132835117: serine/threonine-protein phosphatase 2B catalytic subunit beta isoform [K04348; EC 3.1.3.16]
  132836832: serine/threonine-protein phosphatase 2B catalytic subunit gamma isoform-like [K04348; EC 3.1.3.16]
  rasgrf1 (132834416): ras-specific guanine nucleotide-releasing factor 1 isoform X1 [K04349]
  132818152: RAS guanyl-releasing protein 1-like isoform X1 [K04350]
  rasgrp4 (132836547): RAS guanyl-releasing protein 4 [K04350]
  rasa1a (132823051): Ras GTPase-activating protein 1 [K04352]
  rap1aa (132828310): RAP1A, member of RAS oncogene family a [K04353]
  bdnf (132824267): brain-derived neurotrophic factor [K04355]
  132826912: neurotrophin 3 [K04356]
  egf (132816749): pro-epidermal growth factor isoform X1 [K04357]
  132816785: fibroblast growth factor [K04358]
  fgf5 (132817413): fibroblast growth factor 5 [K04358]
  132818787: fibroblast growth factor [K04358]
  132819179: fibroblast growth factor [K04358]
  fgf16 (132820135): fibroblast growth factor 16 [K04358]
  fgf9 (132821227): fibroblast growth factor 4A [K04358]
  132823150: fibroblast growth factor [K04358]
  fgf24 (132823844): fibroblast growth factor 24 [K04358]
  fgf4 (132824283): fibroblast growth factor 4 [K04358]
  fgf3 (132824284): fibroblast growth factor 3 [K04358]
  fgf8b (132826338): fibroblast growth factor 8b isoform X1 [K04358]
  132828171: fibroblast growth factor [K04358]
  fgf22 (132828868): fibroblast growth factor 22 [K04358]
  fgf7 (132834394): fibroblast growth factor 7 [K04358]
  132836918: fibroblast growth factor [K04358]
  132825167: platelet-derived growth factor subunit A [K04359]
  ntrk2a (132828245): neurotrophic tyrosine kinase, receptor, type 2a [K04360; EC 2.7.10.1]
  egfra (132815743): epidermal growth factor receptor isoform X1 [K04361; EC 2.7.10.1]
  132836850: fibroblast growth factor receptor 1-like isoform X1 [K04362; EC 2.7.10.1]
  pdgfra (132815312): platelet-derived growth factor receptor alpha [K04363; EC 2.7.10.1]
  132827706: growth factor receptor-bound protein 2 [K04364]
  braf (132825020): serine/threonine-protein kinase B-raf isoform X1 [K04365; EC 2.7.11.1]
  raf1b (132822314): RAF proto-oncogene serine/threonine-protein kinase [K04366; EC 2.7.11.1]
  map2k1 (132834257): dual specificity mitogen-activated protein kinase kinase 1 [K04368; EC 2.7.12.2]
  map2k2a (132829027): dual specificity mitogen-activated protein kinase kinase 2a [K04369; EC 2.7.12.2]
  lamtor3 (132833253): ragulator complex protein LAMTOR3 [K04370]
  mapk1 (132827194): mitogen-activated protein kinase 1 [K04371; EC 2.7.11.24]
  132819140: MAP kinase-interacting serine/threonine-protein kinase 1-like [K04372; EC 2.7.11.1]
  mknk2b (132828911): MAP kinase-interacting serine/threonine-protein kinase 2b isoform X1 [K04372; EC 2.7.11.1]
  rps6ka2 (132819453): ribosomal protein S6 kinase alpha-2 isoform X1 [K04373; EC 2.7.11.1]
  rps6kal (132820200): ribosomal protein S6 kinase alpha-6 isoform X1 [K04373; EC 2.7.11.1]
  132820988: ribosomal protein S6 kinase alpha-3 isoform X1 [K04373; EC 2.7.11.1]
  rps6ka1 (132830078): ribosomal protein S6 kinase alpha-1 isoform X1 [K04373; EC 2.7.11.1]
  132831452: cyclic AMP-dependent transcription factor ATF-4 [K04374]
  132822069: ETS domain-containing protein Elk-1 [K04375]
  132828313: ETS domain-containing protein Elk-4 [K04376]
  132813597: Myc proto-oncogene protein [K04377]
  132836248: serum response factor [K04378]
  132818022: proto-oncogene protein c-fos [K04379]
  maptb (132831029): microtubule-associated protein tau [K04380]
  132816934: interleukin-1 receptor type 1-like [K04386]
  tgfbr2l (132817426): TGF-beta receptor type-2 [K04388; EC 2.7.11.30]
  tgfbr2b (132832365): TGF-beta receptor type-2 isoform X1 [K04388; EC 2.7.11.30]
  132818661: tumor necrosis factor ligand superfamily member 6-like isoform X1 [K04389]
  132818663: tumor necrosis factor ligand superfamily member 6-like [K04389]
  faslg (132818664): tumor necrosis factor ligand superfamily member 6 [K04389]
  132825385: Ras-related C3 botulinum toxin substrate 1 [K04392]
  132831498: Ras-related C3 botulinum toxin substrate 1 [K04392]
  132831499: Ras-related C3 botulinum toxin substrate 1 [K04392]
  cdc42 (132833674): cell division control protein 42 homolog [K04393]
  132818730: growth arrest and DNA damage-inducible protein GADD45 alpha-like [K04402]
  132828347: growth arrest and DNA damage-inducible protein GADD45 gamma-like [K04402]
  132828798: growth arrest and DNA damage-inducible protein GADD45 beta-like [K04402]
  tab1 (132831144): TGF-beta-activated kinase 1 and MAP3K7-binding protein 1 [K04403]
  tab2 (132819859): TGF-beta-activated kinase 1 and MAP3K7-binding protein 2 [K04404]
  132819834: mitogen-activated protein kinase kinase kinase kinase 3 isoform X1 [K04406; EC 2.7.11.1]
  132816435: mitogen-activated protein kinase kinase kinase kinase 4 isoform X1 [K04407; EC 2.7.11.1]
  si:zfos-2326c3.2 (132820101): mitogen-activated protein kinase kinase kinase kinase 4 isoform X1 [K04407; EC 2.7.11.1]
  pak1 (132816550): serine/threonine-protein kinase PAK 1 isoform X1 [K04409; EC 2.7.11.1]
  132821958: serine/threonine-protein kinase PAK 2-like [K04410; EC 2.7.11.1]
  132823005: serine/threonine-protein kinase 3/4 [K04411]
  stk3 (132815109): serine/threonine kinase 3 [K04412]
  map4k2 (132836350): mitogen-activated protein kinase kinase kinase kinase 2 isoform X1 [K04414; EC 2.7.11.1]
  map3k8 (132816133): mitogen-activated protein kinase kinase kinase 8 [K04415; EC 2.7.11.25]
  map3k1 (132814043): mitogen-activated protein kinase kinase kinase 1 isoform X1 [K04416; EC 2.7.11.25]
  map3k9 (132818166): mitogen-activated protein kinase kinase kinase 9 [K04417; EC 2.7.11.25]
  map3k10 (132836671): mitogen-activated protein kinase kinase kinase 10 [K04418; EC 2.7.11.25]
  132836185: mitogen-activated protein kinase kinase kinase 11-like [K04419; EC 2.7.11.25]
  map3k2 (132817695): mitogen-activated protein kinase kinase kinase 2 isoform X1 [K04420; EC 2.7.11.25]
  map3k22 (132815069): mitogen-activated protein kinase kinase kinase 22 isoform X1 [K04421; EC 2.7.11.25]
  map3k3 (132831031): mitogen-activated protein kinase kinase kinase 3 [K04421; EC 2.7.11.25]
  132817670: mitogen-activated protein kinase kinase kinase 13-like [K04422; EC 2.7.11.25]
  132817119: mitogen-activated protein kinase kinase kinase 20-like isoform X1 [K04424; EC 2.7.11.25]
  132830155: mitogen-activated protein kinase kinase kinase 5-like isoform X1 [K04426; EC 2.7.11.25]
  map3k5 (132832175): mitogen-activated protein kinase kinase kinase 5 [K04426; EC 2.7.11.25]
  map3k7 (132832413): mitogen-activated protein kinase kinase kinase 7 isoform X1 [K04427; EC 2.7.11.25]
  map3k4 (132819825): mitogen-activated protein kinase kinase kinase 4 isoform X1 [K04428; EC 2.7.11.25]
  132813915: serine/threonine-protein kinase TAO2-like [K04429; EC 2.7.11.1]
  taok3a (132827165): serine/threonine-protein kinase TAO3 isoform X1 [K04429; EC 2.7.11.1]
  taok1a (132830541): serine/threonine-protein kinase TAO1 [K04429; EC 2.7.11.1]
  map2k4a (132827663): dual specificity mitogen-activated protein kinase kinase 4a isoform X1 [K04430; EC 2.7.12.2]
  map2k7 (132835794): dual specificity mitogen-activated protein kinase kinase 7 isoform X1 [K04431; EC 2.7.12.2]
  132825484: dual specificity mitogen-activated protein kinase kinase 6-like isoform X1 [K04432; EC 2.7.12.2]
  map2k6 (132827776): dual specificity mitogen-activated protein kinase kinase 6 [K04433; EC 2.7.12.2]
  mapk8ip1b (132824240): mitogen-activated protein kinase 8 interacting protein 1 [K04434]
  mapk8ip3 (132825329): mitogen-activated protein kinase 8 interacting protein 3 [K04436]
  crkl (132827236): crk-like protein [K04438]
  crk (132830512): adapter molecule crk [K04438]
  arrb1 (132816897): beta-arrestin-1 [K04439]
  mapk10 (132820108): mitogen-activated protein kinase 10 isoform X1 [K04440; EC 2.7.11.24]
  132823401: mitogen-activated protein kinase 9 isoform X1 [K04440; EC 2.7.11.24]
  132835028: mitogen-activated protein kinase 8 isoform X1 [K04440; EC 2.7.11.24]
  zgc:171775 (132822275): STKc_p38 domain-containing protein isoform X1 [K04441; EC 2.7.11.24]
  mapk11 (132826727): mitogen-activated protein kinase 11 [K04441; EC 2.7.11.24]
  132826728: mitogen-activated protein kinase 12-like [K04441; EC 2.7.11.24]
  132828395: mitogen-activated protein kinase 14 isoform X1 [K04441; EC 2.7.11.24]
  132828396: mitogen-activated protein kinase 13-like [K04441; EC 2.7.11.24]
  mapkapk5 (132827075): MAP kinase-activated protein kinase 5 isoform X1 [K04442; EC 2.7.11.1]
  132828374: MAP kinase-activated protein kinase 2 [K04443; EC 2.7.11.1]
  132822404: MAP kinase-activated protein kinase 2-like isoform X1 [K04444; EC 2.7.11.1]
  132811100: ribosomal protein S6 kinase alpha-5-like [K04445; EC 2.7.11.1]
  rps6ka5 (132818428): ribosomal protein S6 kinase alpha-5 [K04445; EC 2.7.11.1]
  132819772: ribosomal protein S6 kinase alpha-5-like isoform X1 [K04445; EC 2.7.11.1]
  nfatc1 (132815368): nuclear factor of activated T-cells, cytoplasmic 1 isoform X1 [K04446]
  jun (132818750): transcription factor AP-1 [K04448]
  atf2 (132817478): cyclic AMP-dependent transcription factor ATF-2 [K04450]
  132835339: cellular tumor antigen p53-like [K04451]
  ddit3 (132812048): DNA damage-inducible transcript 3 [K04452]
  max (132817845): protein max isoform X1 [K04453]
  mef2cb (132823081): MADS-box transcription enhancer factor 2C [K04454]
  mef2b (132829057): MADS-box transcription enhancer factor 2C [K04454]
  si:dkey-1k23.3 (132827469): heat shock protein beta-1 [K04455]
  hspb1 (132830276): heat shock protein beta-1 [K04455]
  132818315: RAC-alpha serine/threonine-protein kinase isoform X1 [K04456; EC 2.7.11.1]
  akt3a (132819668): RAC-gamma serine/threonine-protein kinase isoform X1 [K04456; EC 2.7.11.1]
  132836721: RAC-beta serine/threonine-protein kinase isoform X1 [K04456; EC 2.7.11.1]
  ppm1aa (132818367): protein phosphatase 1A isoform X1 [K04457; EC 3.1.3.16]
  132824896: receptor-type tyrosine-protein phosphatase R-like [K04458; EC 3.1.3.48]
  132828203: receptor-type tyrosine-protein phosphatase R-like isoform X1 [K04458; EC 3.1.3.48]
  132822302: dual specificity protein phosphatase 7-like isoform X1 [K04459; EC 3.1.3.16, 3.1.3.48]
  132824365: dual specificity protein phosphatase 8-like isoform X1 [K04459; EC 3.1.3.16, 3.1.3.48]
  dusp16 (132824940): dual specificity protein phosphatase 16 isoform X1 [K04459; EC 3.1.3.16, 3.1.3.48]
  dusp5 (132826387): dual specificity protein phosphatase 5 [K04459; EC 3.1.3.16, 3.1.3.48]
  dusp4 (132829141): dual specificity protein phosphatase 4 [K04459; EC 3.1.3.16, 3.1.3.48]
  132831529: dual specificity protein phosphatase 8-like isoform X1 [K04459; EC 3.1.3.16, 3.1.3.48]
  ppp5c (132836682): serine/threonine-protein phosphatase 5 [K04460; EC 3.1.3.16]
  ppm1ba (132819711): protein phosphatase 1B isoform X1 [K04461; EC 3.1.3.16]
  132836101: protein phosphatase 1B-like [K04461; EC 3.1.3.16]
  mecom (132821741): histone-lysine N-methyltransferase MECOM isoform X1 [K04462; EC 2.1.1.367]
  132821742: histone-lysine N-methyltransferase MECOM-like isoform X1 [K04462; EC 2.1.1.367]
  map2k5 (132834274): dual specificity mitogen-activated protein kinase kinase 5 isoform X1 [K04463; EC 2.7.12.2]
  mapk7 (132808884): mitogen-activated protein kinase 7 [K04464; EC 2.7.11.24]
  132805727: nuclear receptor subfamily 4 group A member 1 [K04465]
  map3k14a (132830903): mitogen-activated protein kinase kinase kinase 14 [K04466; EC 2.7.11.25]
  chuk (132835109): inhibitor of nuclear factor kappa-B kinase subunit alpha [K04467; EC 2.7.11.10]
  nlk2 (132830414): serine/threonine-protein kinase NLK isoform X1 [K04468; EC 2.7.11.24]
  132835106: nuclear factor of kappa light polypeptide gene enhancer in B-cells 2 [K04469]
  il1b (132809349): interleukin-1 beta [K04519]
  132824540: insulin [K04526]
  132829094: insulin receptor-like [K04527; EC 2.7.10.1]
  tgfbr1b (132811741): TGF-beta receptor type-1b [K04674; EC 2.7.11.30]
  132821802: interleukin 1 receptor accessory protein [K04723]
  myd88 (132815068): myeloid differentiation primary response protein MyD88 [K04729]
  irak1 (132809056): interleukin-1 receptor-associated kinase 1 isoform X1 [K04730; EC 2.7.11.1]
  132822165: interleukin-1 receptor-associated kinase-like 2 [K04730; EC 2.7.11.1]
  132824917: interleukin-1 receptor-associated kinase 4-like [K04733; EC 2.7.11.1]
  cacna1ba (132825819): calcium channel, voltage-dependent, N type, alpha 1B subunit, a [K04849]
  cacna1c (132824959): voltage-dependent L-type calcium channel subunit alpha-1C [K04850]
  132822470: voltage-dependent L-type calcium channel subunit alpha-1D-like [K04851]
  cacna1g (132827673): voltage-dependent T-type calcium channel subunit alpha-1G isoform X1 [K04854]
  cacna1ha (132825360): voltage-dependent T-type calcium channel subunit alpha-1H [K04855]
  cacna1ia (132831176): voltage-dependent T-type calcium channel subunit alpha-1I [K04856]
  cacna1sa (132828476): calcium channel, voltage-dependent, L type, alpha 1S subunit, a isoform X1 [K04857]
  132826725: voltage-dependent calcium channel subunit alpha-2/delta-1 isoform X1 [K04858]
  cacna2d2a (132822039): voltage-dependent calcium channel subunit alpha-2/delta-2a [K04859]
  cacna2d3a (132822335): voltage-dependent calcium channel subunit alpha-2/delta-3 isoform X1 [K04860]
  132825070: voltage-dependent calcium channel subunit alpha-2/delta-4-like [K04861]
  cacnb1 (132830894): voltage-dependent L-type calcium channel subunit beta-1 isoform X1 [K04862]
  132815784: voltage-dependent L-type calcium channel subunit beta-2-like isoform X1 [K04863]
  cacnb4a (132817396): voltage-dependent L-type calcium channel subunit beta-4a [K04865]
  132827917: voltage-dependent calcium channel gamma-1 subunit-like [K04866]
  cacng2a (132831349): calcium channel, voltage-dependent, gamma subunit 2a [K04867]
  132825459: voltage-dependent calcium channel gamma-3 subunit-like isoform X1 [K04868]
  132827916: voltage-dependent calcium channel gamma-4 subunit-like [K04869]
  132827746: voltage-dependent calcium channel gamma-5 subunit isoform X1 [K04870]
  132830882: receptor tyrosine-protein kinase erbB-2-like isoform X1 [K05083; EC 2.7.10.1]
  132805819: receptor tyrosine-protein kinase erbB-4-like isoform X1 [K05085; EC 2.7.10.1]
  132817270: receptor tyrosine-protein kinase erbB-4-like [K05085; EC 2.7.10.1]
  igf1ra (132834684): insulin-like growth factor 1a receptor [K05087; EC 2.7.10.1]
  pdgfrb (132823488): platelet-derived growth factor receptor beta isoform X1 [K05089; EC 2.7.10.1]
  132823477: macrophage colony-stimulating factor 1 receptor-like [K05090; EC 2.7.10.1]
  132815303: mast/stem cell growth factor receptor Kit-like [K05091; EC 2.7.10.1]
  flt3 (132816949): receptor-type tyrosine-protein kinase FLT3 [K05092; EC 2.7.10.1]
  132826283: fibroblast growth factor receptor 2-like isoform X1 [K05093; EC 2.7.10.1]
  si:ch211-167j9.5 (132830486): tyrosine kinase receptor Cad96Ca [K05093; EC 2.7.10.1]
  132828619: fibroblast growth factor receptor 3-like isoform X1 [K05094; EC 2.7.10.1]
  132823310: fibroblast growth factor receptor 4-like [K05095; EC 2.7.10.1]
  flt1 (132816480): vascular endothelial growth factor receptor 1 [K05096; EC 2.7.10.1]
  kdrl (132820406): vascular endothelial growth factor receptor kdr-like [K05096; EC 2.7.10.1]
  flt4 (132823478): vascular endothelial growth factor receptor 3 [K05097; EC 2.7.10.1]
  kdr (132815296): vascular endothelial growth factor receptor 2 [K05098; EC 2.7.10.1]
  met (132824922): hepatocyte growth factor receptor [K05099; EC 2.7.10.1]
  epha2b (132833678): ephrin type-A receptor 2 isoform X1 [K05103; EC 2.7.10.1]
  tek (132824960): tyrosine-protein kinase receptor Tie-2 [K05121; EC 2.7.10.1]
  ret (132835095): proto-oncogene tyrosine-protein kinase receptor Ret [K05126; EC 2.7.10.1]
  vegfab (132830784): vascular endothelial growth factor Ab isoform X1 [K05448]
  132836106: vascular endothelial growth factor A [K05448]
  vegfd (132820672): vascular endothelial growth factor D [K05449]
  vegfc (132822034): vascular endothelial growth factor C [K05449]
  132823457: vascular endothelial growth factor C/D [K05449]
  pdgfd (132816450): platelet-derived growth factor D isoform X1 [K05450]
  pdgfc (132833271): platelet-derived growth factor C [K05450]
  igf1 (132824606): insulin-like growth factor I [K05459]
  132826724: hepatocyte growth factor [K05460]
  kitlga (132824635): KIT ligand [K05461]
  132829082: ephrin-A2-like [K05462]
  angpt1 (132815360): angiopoietin 1 [K05465]
  angpt4 (132823017): angiopoietin 1 [K05465]
  angpt2b (132829947): angiopoietin 2 [K05466]
  132834288: angiopoietin 2 [K05466]
  cdc25b (132825159): M-phase inducer phosphatase 2 [K05866; EC 3.1.3.48]
  132819900: calcineurin subunit B type 1 [K06268]
  ikbkb (132836867): inhibitor of nuclear factor kappa-B kinase subunit beta [K07209; EC 2.7.11.10]
  ikbkg (132809022): NF-kappa-B essential modulator [K07210]
  132826791: GTPase KRas [K07827]
  132831454: GTPase KRas [K07827]
  nras (132828445): GTPase NRas [K07828]
  rras2 (132824439): ras-related protein R-Ras2 [K07830]
  132831165: Ras-related protein R-Ras2 [K07830]
  132817024: Ras-related protein M-Ras [K07831]
  132824914: Ras-related protein Rap-1B [K07836]
  rac3a (132828036): ras-related C3 botulinum toxin substrate 3a [K07861]
  rapgef2b (132833447): Rap guanine nucleotide exchange factor 2 [K08018]
  nf1a (132830571): neurofibromin 1 [K08052]
  rasa2 (132821752): Ras GTPase-activating protein 2 [K08053]
  tgfa (132836929): protransforming growth factor alpha isoform X1 [K08774]
  132814149: RAF proto-oncogene serine/threonine-protein kinase-like [K08845; EC 2.7.11.1]
  132833320: amphiregulin [K09782]
  132833416: epiregulin [K09784]
  rasgrf2b (132827350): Ras-specific guanine nucleotide-releasing factor 2 [K12326]
  132836141: RAS guanyl-releasing protein 2-like [K12361]
  rasgrp3 (132819678): ras guanyl-releasing protein 3 [K12362]
  132831395: neurotrophin 4 [K12457]
  132814768: transforming growth factor beta-2 proprotein-like [K13376]
  tgfb2 (132819744): transforming growth factor beta-2 proprotein [K13376]
  tgfb3 (132818019): transforming growth factor beta-3 proprotein isoform X1 [K13377]
  132836792: transforming growth factor beta-3 proprotein-like [K13377]
  132828473: insulin-like growth factor I [K13769]
  132818040: cytosolic phospholipase A2 zeta-like [K16342; EC 3.1.1.4]
  132819041: cytosolic phospholipase A2-like isoform X1 [K16342; EC 3.1.1.4]
  132836760: placenta growth factor [K16859]
  nfatc3a (132823969): nuclear factor of activated T-cells, cytoplasmic 3 isoform X1 [K17333]
  132831333: platelet-derived growth factor subunit B [K17386]
  map3k21 (132819651): mitogen-activated protein kinase kinase kinase 21 isoform X1 [K17534; EC 2.7.11.25]
  dusp3a (132830995): dual specificity protein phosphatase 3 [K17614; EC 3.1.3.16, 3.1.3.48]
  ptpn5 (132824164): tyrosine-protein phosphatase non-receptor type 5 [K18018; EC 3.1.3.48]
  132823253: fibroblast growth factor 1 [K18496]
  fgf2 (132833422): fibroblast growth factor 2 [K18497]
  132825460: protein kinase C beta type [K19662; EC 2.7.11.13]
  dusp10 (132819426): dual specificity protein phosphatase 10 [K20216; EC 3.1.3.16, 3.1.3.48]
  dusp1 (132823180): dual specificity protein phosphatase 1 [K21278; EC 3.1.3.16, 3.1.3.48]
  dusp2 (132836846): dual specificity protein phosphatase 2 [K21278; EC 3.1.3.16, 3.1.3.48]
  dusp6 (132824867): dual specificity protein phosphatase 6 isoform X1 [K21946; EC 3.1.3.16, 3.1.3.48]
  132826606: fibroblast growth factor 23 [K22428]
  132814826: fibroblast growth factor 19 [K22603]
  fgf19 (132824325): fibroblast growth factor 19 [K22603]
  132829079: neurturin [K25414]
  132818535: artemin [K25415]

The pathway described above: MAPK signaling pathway - Hemiscyllium ocellatum (epaulette shark)
KEGG pathway hoc04010
Class: Environmental Information Processing > Signal transduction
